Pyrimidine biosynthesis in Qipengyuania flava 21-3

Genome GCF_008932225.1 (Alphaproteobacteria); 10 of 10 orthologous groups present.

- PyrB, Asparta (COG0540; Hte carbamoyltransferase, catalytic subunit): D0Y83_RS06465 (WP_067505300.1, 341 aa)
- PyrC, Dihydroorotase (COG0418; EC 3.5.2.3): D0Y83_RS08075 (WP_151885537.1, 345 aa)
  (S)-dihydroorotate + H2O = N-carbamoyl-L-aspartate + H(+)
- AllB, Dihydroorotase (COG0044; EC 3.5.2.3): D0Y83_RS06470 (WP_151885358.1, 409 aa)
  (S)-dihydroorotate + H2O = N-carbamoyl-L-aspartate + H(+)
- PyrD, Dihydroorotate dehydrogenase (COG0167; EC 1.3.5.2): D0Y83_RS03160 (WP_225982237.1, 342 aa)
  (S)-dihydroorotate + a quinone = orotate + a quinol
- PyrE, Orotate phosphoribosyltransferase (COG0461; EC 2.4.2.10): D0Y83_RS07965 (WP_151885528.1, 193 aa)
  orotidine 5'-phosphate + diphosphate = orotate + 5-phospho-alpha-D-ribose 1-diphosphate
- PyrF, Orotidine-5'-phosphate decarboxylase (COG0284; EC 4.1.1.23): D0Y83_RS12280 (WP_067464482.1, 224 aa)
  orotidine 5'-phosphate + H(+) = UMP + CO2
- Adk, Adenylate kinase (COG0563; EC 2.7.4.3): D0Y83_RS00120 (WP_151884655.1, 533 aa), D0Y83_RS12850 (WP_067676145.1, 215 aa)
  AMP + ATP = 2 ADP
- PyrH, Uridylate kinase (COG0528; EC 2.7.4.22): D0Y83_RS08580 (WP_067469751.1, 238 aa)
  UMP + ATP = UDP + ADP
- Ndk, Nucleoside diphosphate kinase (COG0105; EC 2.7.4.6): D0Y83_RS13765 (WP_067463994.1, 140 aa)
  (1) a ribonucleoside 5'-diphosphate + ATP = a ribonucleoside 5'-triphosphate + ADP. (2) a 2'-deoxyribonucleoside 5'-diphosphate + ATP = a 2'-deoxyribonucleoside 5'-triphosphate + ADP
- PyrG, CTP synthase (UTP-ammonia lyase) (COG0504; EC 6.3.4.2): D0Y83_RS11255 (WP_067466554.1, 544 aa)
  UTP + L-glutamine + ATP + H2O = CTP + L-glutamate + ADP + phosphate + 2 H(+)
